Tetrahydrofolate interconversion in Chlorobaculum limnaeum

Class: One-carbon metabolism. Proteins placed by automatic annotation (unreviewed entries).

Member: glycine hydroxymethyltransferase (EC 2.1.2.1). Genes: glyA (BIU88_02730, A0A1D8D4A6)
  (6R)-5,10-methylene-5,6,7,8-tetrahydrofolate + glycine + H2O = (6S)-5,6,7,8-tetrahydrofolate + L-serine [RHEA:15481]
Member: methylenetetrahydrofolate reductase (NADH) (EC 1.5.1.54); methylenetetrahydrofolate reductase [NAD(P)H] (EC 1.5.1.20). Genes: BIU88_03950 (A0A1D8D6Z9)
  (6S)-5-methyl-5,6,7,8-tetrahydrofolate + NAD(+) = (6R)-5,10-methylene-5,6,7,8-tetrahydrofolate + NADH + H(+) [RHEA:19821]
